L-tyrosine biosynthesis in Citrobacter arsenatis

Class: Amino-acid biosynthesis. Proteins placed by automatic annotation (unreviewed entries).

Sub-pathway: (4-hydroxyphenyl)pyruvate from prephenate (NAD(+) route)
Step 1 of 1: prephenate dehydrogenase (EC 1.3.1.12); chorismate mutase (EC 5.4.99.5). Genes: tyrA (E1B03_19995, A0A4V1AAJ7)
  prephenate + NAD(+) = 3-(4-hydroxyphenyl)pyruvate + CO2 + NADH [RHEA:13869]
  chorismate = prephenate [RHEA:13897]
